# Cell cycle organisation > mitosis and meiosis > meiotic recombination > meiotic double strand break initiation > accessory protein (PRD3/PAIR1)

Organism: Medicago truncatula
Source: MapMan bin assignment (PLAZA 5.0)

Genes assigned to this bin (1):
- Medtr8g030730

Identifier: 13.3.5.2.4
Parent bin: Cell cycle organisation > mitosis and meiosis > meiotic recombination > meiotic double strand break initiation
